MapMan bin: Cell wall > pectin > rhamnogalacturonan I > synthesis
Species: Arabidopsis thaliana
Database: MapMan bin assignment (Mercator4 X4, Ensembl Plants 39)
Identifier: 21.3.2.1
Parent bin: Cell wall > pectin > rhamnogalacturonan I
Child terms with annotated genes: Cell wall > pectin > rhamnogalacturonan I > synthesis > 1,5-alpha-arabinosyltransferase (1); Cell wall > pectin > rhamnogalacturonan I > synthesis > beta-1,4-galactosyltransferase (3)

Cell wall > pectin > rhamnogalacturonan I > synthesis > 1,5-alpha-arabinosyltransferase (1):
- ARAD2 (Exostosin family protein)

Cell wall > pectin > rhamnogalacturonan I > synthesis > beta-1,4-galactosyltransferase (3):
- GALS2 (glycosyltransferase family protein (DUF23))
- GALS1 (glycosyltransferase family protein (DUF23))
- GALS3 (glycosyltransferase family protein (DUF23))
